A KEGG organism pathway
Organism: Anaplasma marginale Florida (Prokaryotes > Bacteria > Alphaproteobacteria > Anaplasma)
Projected from a reference pathway through KEGG orthologs, so not all of it need apply to this organism.

Reactions:
1D-myo-Inositol 3-phosphate => myo-Inositol. 1D-myo-Inositol 3-phosphate + H2O <=> myo-Inositol + Orthophosphate (R01187, EC 3.1.3.25). Catalysed by myo-inositol-1(or 4)-monophosphatase: suhB (AMF_346).
Inositol 1-phosphate => myo-Inositol. Inositol 1-phosphate + H2O <=> myo-Inositol + Orthophosphate (R01185, EC 3.1.3.25). Catalysed by myo-inositol-1(or 4)-monophosphatase: suhB.
Glycerone phosphate => D-Glyceraldehyde 3-phosphate. D-Glyceraldehyde 3-phosphate <=> Glycerone phosphate (R01015, EC 5.3.1.1). Catalysed by triosephosphate isomerase (TIM): tpiA (AMF_416).
myo-Inositol 4-phosphate => myo-Inositol. myo-Inositol 4-phosphate + H2O <=> myo-Inositol + Orthophosphate (R01186, EC 3.1.3.25). Catalysed by myo-inositol-1(or 4)-monophosphatase: suhB.

Name of this pathway: Inositol phosphate metabolism - Anaplasma marginale Florida
KEGG pathway amf00562
Class: Metabolism > Carbohydrate metabolism
